# RNA degradation - Azospirillum doebereinerae
KEGG pathway adj03018
Organism: Azospirillum doebereinerae (Prokaryotes > Bacteria > Alphaproteobacteria > Azospirillum)
Projected from a reference pathway through KEGG orthologs, so not all of it need apply to this organism.
Class: Genetic Information Processing > Folding, sorting and degradation

## Genes
ACIU1J_13360: RNA pyrophosphohydrolase [K08311; EC 3.6.1.-]
ACIU1J_09525: ribonuclease E/G [K08300; EC 3.1.26.12]
eno (ACIU1J_17995): (GenBank) phosphopyruvate hydratase [K01689; EC 4.2.1.11]
eno (ACIU1J_27090): (GenBank) phosphopyruvate hydratase [K01689; EC 4.2.1.11]
pnp (ACIU1J_11160): (GenBank) polyribonucleotide nucleotidyltransferase [K00962; EC 2.7.7.8]
ACIU1J_08640: DEAD/DEAH box helicase [K11927; EC 5.6.2.7]
rnr (ACIU1J_06995): (GenBank) ribonuclease R [K12573; EC 3.1.13.1]
rho (ACIU1J_11565): (GenBank) transcription termination factor Rho [K03628]
ACIU1J_19245: ribonuclease J [K12574; EC 3.1.-.-]
ACIU1J_24010: ribonuclease J [K12574; EC 3.1.-.-]
dnaK (ACIU1J_11710): (GenBank) molecular chaperone DnaK [K04043]
groL (ACIU1J_09825): (GenBank) chaperonin GroEL [K04077; EC 5.6.1.7]
hfq (ACIU1J_03705): (GenBank) RNA chaperone Hfq [K03666]
ACIU1J_04545: RNA degradosome polyphosphate kinase [K00937; EC 2.7.4.1]
ppk2 (ACIU1J_00495): (GenBank) polyphosphate kinase 2 [K22468; EC 2.7.4.34]
